Organism: Marinococcus luteus. Proteins placed by automatic annotation (unreviewed entries).

Sub-pathway: ppGpp from GTP
Step 1 of 2: GTP diphosphokinase (EC 2.7.6.5). Genes: SAMN05421781_1057 (A0A1H2S6X7)
  GTP + ATP = guanosine 3'-diphosphate 5'-triphosphate + AMP [RHEA:22088]

Not placed at a step:
Other members. Genes: SAMN05421781_2007 (A0A1H2VAZ2)

Pathway: ppGpp biosynthesis (purine metabolism) in Marinococcus luteus.
